Organism: Oleiphilus messinensis. Proteins placed by automatic annotation (unreviewed entries).

Sub-pathway: xanthine from guanine
Step 1 of 1: guanine deaminase (EC 3.5.4.3). Genes: OLMES_3715 (A0A1Y0ID90)
  guanine + H2O + H(+) = xanthine + NH4(+) [RHEA:14665]

Pathway: guanine degradation (purine metabolism) in Oleiphilus messinensis.
